Phosphotransferase system (PTS) - Pseudomonadaceae bacterium T75
KEGG pathway pbau02060
Organism: Pseudomonadaceae bacterium T75 (Prokaryotes > Bacteria > other Gammaproteobacteria > unclassified Pseudomonadaceae)
The steps and any description are KEGG's general ones. This genome's genes are matched to them by orthology.
Class: Environmental Information Processing > Membrane transport

Interactions and regulation (reference wiring, genes placed by orthology)
  Key: -> activation, -| inhibition, => induced expression, =| repressed expression, --- binding, -+- dissociation, ..> indirect effect, -/- lost interaction, ... state change.
  ptsP -> OS670_08780 [ptsO] (phosphorylation)
  OS670_08780 [ptsO] -> ptsN (phosphorylation)
  Nitrogen is linked to ptsN (relation type not given)

Genes
  ptsP (OS670_14595): phosphoenolpyruvate--protein phosphotransferase [K08484; EC 2.7.3.9]
  OS670_08780: HPr family phosphocarrier protein [K08485]
  ptsN (OS670_08770): PTS IIA-like nitrogen regulatory protein PtsN [K02806; EC 2.7.1.-]
